Pathway: Quorum sensing - Cytophaga hutchinsonii
KEGG pathway chu02024
Organism: Cytophaga hutchinsonii (Prokaryotes > Bacteria > Bacteroidota > Cytophaga)
Derived from the reference map by orthology, which does not show that the pathway is active here.
Class: Cellular Processes > Cellular community - prokaryotes

[Genes]
trpE (CHU_3290): anthranilate synthase, component I [K01657; EC 4.1.3.27]
trpG (CHU_3291): anthranilate synthase, component II [K01658; EC 4.1.3.27]
CHU_2871: amino acid/amide ABC transporter substrate-binding protein, HAAT family [K01999]
fadD (CHU_3595): long-chain-fatty-acid--CoA ligase (acyl-CoA synthetase) [K01897; EC 6.2.1.3]
CHU large protein (CHU_0353): candidate b-mannanase, glycoside hydrolase family 26 protein [K01218; EC 3.2.1.78]
ribD (CHU_0203): bifunctional protein: diaminohydroxyphosphoribosylaminopyrimidine deaminase; 5-amino-6-(5-phosphoribosylamino)uracil reductase [K11752; EC 3.5.4.26, 1.1.1.193]
CHU_3699: conserved hypothetical protein [K09936]
CHU_2861: outer membrane protein [K18139]
cusC (CHU_0539): outer membrane lipoprotein [K18139]
oppA (CHU_3498): oligopeptide ABC transporter, solute-binding protein [K02035]
dppB (CHU_3225): dipeptide ABC transporter, permease component [K02033]
dppC (CHU_2180): oligopeptide ABC transporter, permease [K02034]
yliA (CHU_0463): ABC transporter, ATP-binding protein [K02031]
CHU_2557: protein translocase subunit yidC [K03217]
secDF (CHU_0113): protein translocase subunit secD / protein translocase subunit secF [K12257]
secE (CHU_3174a): preprotein translocase [K03073]
CHU_1825: protein translocase subunit secG [K03075]
secY (CHU_3142): protein translocase subunit secY/sec61 alpha [K03076]
yajC (CHU_2443): protein translocase subunit yajC [K03210]
secA (CHU_0128): protein translocase subunit secA [K03070; EC 7.4.2.8]
ftsY (CHU_0651): signal recognition particle-docking protein FtsY [K03110]
ffh (CHU_2754): signal recognition particle subunit FFH/SRP54 (srp54) [K03106; EC 3.6.5.4]
